One subsystem of EMBL GEMs Clostridium tepidiprofundi DSM 19306, a genome-scale metabolic model of Clostridium tepidiprofundi DSM 19306: 21 reactions and 22 genes.
The model file names no subsystems; reactions are grouped by the subsystem or pathway that their identifiers have in BiGG, VMH, KEGG or MetaCyc, so a group may be only a fragment of its pathway.

1. Adenylosuccinate synthase, EC 6.3.4.4
   L-Aspartate + GTP + IMP → N6-(1,2-Dicarboxyethyl)-AMP + GDP + 2 H+ + Phosphate  (cytosol)
   Genes: WP_066823935.1

2. Adenylsuccinate lyase, EC 4.3.2.2
   N6-(1,2-Dicarboxyethyl)-AMP ⇌ AMP + Fumarate  (cytosol)
   Genes: WP_066821064.1

3. Adenylosuccinate lyase, EC 4.3.2.2
   (S)-2-[5-Amino-1-(5-phospho-D-ribosyl)imidazole-4-carboxamido]succinate ⇌ 5-Amino-1-(5-Phospho-D-ribosyl)imidazole-4-carboxamide + Fumarate  (cytosol)
   Genes: WP_066821064.1

4. Phosphoribosylaminoimidazolecarboxamide formyltransferase, EC 2.1.2.3
   10-Formyltetrahydrofolate + 5-Amino-1-(5-Phospho-D-ribosyl)imidazole-4-carboxamide ⇌ 5-Formamido-1-(5-phospho-D-ribosyl)imidazole-4-carboxamide + 5,6,7,8-Tetrahydrofolate  (cytosol)
   Genes: WP_066825427.1

5. IMP cyclohydrolase, EC 3.5.4.10
   H2O + IMP ⇌ 5-Formamido-1-(5-phospho-D-ribosyl)imidazole-4-carboxamide  (cytosol)
   Genes: WP_066825427.1

6. Phosphoribosylglycinamide formyltransferase, EC 2.1.2.2
   10-Formyltetrahydrofolate + N1-(5-Phospho-D-ribosyl)glycinamide ⇌ N2-Formyl-N1-(5-phospho-D-ribosyl)glycinamide + H+ + 5,6,7,8-Tetrahydrofolate  (cytosol)
   Genes: WP_066825429.1

7. Phosphoribosylformylglycinamidine synthase, EC 6.3.5.3
   ATP + N2-Formyl-N1-(5-phospho-D-ribosyl)glycinamide + L-Glutamine + H2O → ADP + 2-(Formamido)-N1-(5-phospho-D-ribosyl)acetamidine + L-Glutamate + H+ + Phosphate  (cytosol)
   Genes: WP_066825462.1

8. Phosphoribosylaminoimidazole synthase, EC 6.3.3.1
   ATP + 2-(Formamido)-N1-(5-phospho-D-ribosyl)acetamidine → ADP + 5-amino-1-(5-phospho-D-ribosyl)imidazole + 2 H+ + Phosphate  (cytosol)
   Genes: WP_066825432.1

9. Aspartate carbamoyltransferase, EC 2.1.3.2
   L-Aspartate + Carbamoyl phosphate → N-Carbamoyl-L-aspartate + H+ + Phosphate  (cytosol)
   Genes: WP_066826924.1 and WP_066826926.1

10. Dihydroorotase, EC 3.5.2.3
   (S)-Dihydroorotate + H2O ⇌ N-Carbamoyl-L-aspartate + H+  (cytosol)
   Genes: WP_066826923.1

11. CTP synthase (glutamine), EC 6.3.4.2
   ATP + L-Glutamine + H2O + UTP → ADP + CTP + L-Glutamate + 2 H+ + Phosphate  (cytosol)
   Genes: WP_066823720.1

12. Dihydroorotic acid (menaquinone-8)
   (S)-Dihydroorotate + Menaquinone 8 → Menaquinol 8 + Orotate  (cytosol)
   Genes: WP_066826917.1 and WP_066826919.1

13. Orotate phosphoribosyltransferase, EC 2.4.2.10
   Orotidine 5'-phosphate + Diphosphate ⇌ Orotate + 5-Phospho-alpha-D-ribose 1-diphosphate  (cytosol)
   Genes: WP_066826915.1

14. Glutamine phosphoribosyldiphosphate amidotransferase, EC 2.4.2.14
   L-Glutamine + H2O + 5-Phospho-alpha-D-ribose 1-diphosphate → L-Glutamate + Diphosphate + 5-Phospho-beta-D-ribosylamine  (cytosol)
   Genes: WP_066825440.1

15. Phosphoribosylglycinamide synthase, EC 6.3.4.13
   ATP + Glycine + 5-Phospho-beta-D-ribosylamine ⇌ ADP + N1-(5-Phospho-D-ribosyl)glycinamide + H+ + Phosphate  (cytosol)
   Genes: WP_066825425.1

16. GAR transformylase-T, EC 2.1.2.-
   ATP + Formate + N1-(5-Phospho-D-ribosyl)glycinamide → ADP + N2-Formyl-N1-(5-phospho-D-ribosyl)glycinamide + H+ + Phosphate  (cytosol)
   Genes: WP_066824202.1

17. IMP dehydrogenase, EC 1.1.1.205
   H2O + IMP + Nicotinamide adenine dinucleotide → H+ + Nicotinamide adenine dinucleotide - reduced + Xanthosine 5'-phosphate  (cytosol)
   Genes: WP_066824408.1 or WP_066827552.1

18. GMP synthase, EC 6.3.5.2
   ATP + L-Glutamine + H2O + Xanthosine 5'-phosphate → AMP + L-Glutamate + GMP + 2 H+ + Diphosphate  (cytosol)
   Genes: WP_066827553.1

19. Guanylate kinase  GMPdATP, EC 2.7.4.8
   DATP + GMP ⇌ DADP + GDP  (cytosol)
   Genes: WP_066821478.1

20. Orotidine-5'-phosphate decarboxylase, EC 4.1.1.23
   H+ + Orotidine 5'-phosphate → CO2 + UMP  (cytosol)
   Genes: WP_066826921.1

21. Phosphoribosylaminoimidazolesuccinocarboxamide synthase, EC 6.3.2.6
   5-amino-1-(5-phospho-D-ribosyl)imidazole-4-carboxylate + L-Aspartate + ATP → (S)-2-[5-Amino-1-(5-phospho-D-ribosyl)imidazole-4-carboxamido]succinate + ADP + H+ + Phosphate  (cytosol)
   Genes: WP_066825442.1

Genes: WP_066821064.1, WP_066823935.1, WP_066825427.1, WP_066826924.1, WP_066826926.1, WP_066823720.1, WP_066826917.1, WP_066826919.1, WP_066826923.1, WP_066825429.1, WP_066824202.1, WP_066821478.1, WP_066825440.1, WP_066827553.1, WP_066824408.1, WP_066827552.1, WP_066826921.1, WP_066826915.1, WP_066825425.1, WP_066825432.1, WP_066825442.1, WP_066825462.1

Subsystem: Purine and Pyrimidine Biosynthesis